Pathway: Antifolate resistance - Panthera leo (lion)
KEGG pathway plez01523
Organism: Panthera leo (lion) (Eukaryotes > Animals > Mammals > Carnivora)
Projected from a reference pathway through KEGG orthologs, so not all of it need apply to this organism.
Class: Human Diseases > Drug resistance: antineoplastic

Interactions and regulation (reference wiring, genes placed by orthology)
  BGC 945 inhibits TYMS.
  Plevitrexed (INN) inhibits TYMS.
  Talotrexin ammonium (USAN) inhibits DHFR/122220036 [DHFR].
  Trimetrexate (USAN/INN) inhibits DHFR/122220036 [DHFR].
  CHUK/IKBKB indirectly activates NFKB1/RELA.
  NFKB1/RELA induces expression of TNF, IL1B and IL6.

Genes
  122220036: dihydrofolate reductase [K00287; EC 1.5.1.3]
  DHFR (122222186): dihydrofolate reductase [K00287; EC 1.5.1.3]
  MTR (122202737): 5-methyltetrahydrofolate--homocysteine methyltransferase [K00548; EC 2.1.1.13]
  TYMS (122203592): thymidylate synthase [K00560; EC 2.1.1.45]
  SHMT1 (122206556): glycine hydroxymethyltransferase [K00600; EC 2.1.2.1]
  SHMT2 (122224728): glycine hydroxymethyltransferase [K00600; EC 2.1.2.1]
  ATIC (122226589): phosphoribosylaminoimidazolecarboxamide formyltransferase / IMP cyclohydrolase [K00602; EC 2.1.2.3, 3.5.4.10]
  GGH (122210658): gamma-glutamyl hydrolase [K01307; EC 3.4.19.9]
  FPGS (122204781): folylpolyglutamate synthase [K01930; EC 6.3.2.17]
  NFKB1 (122218004): nuclear factor NF-kappa-B p105 subunit [K02580]
  TNF (122219685): tumor necrosis factor superfamily, member 2 [K03156]
  CHUK (122202685): inhibitor of nuclear factor kappa-B kinase subunit alpha [K04467; EC 2.7.11.10]
  IL1B (122216319): interleukin 1 beta [K04519]
  RELA (122199286): transcription factor p65 [K04735]
  IL6 (122213501): interleukin 6 [K05405]
  ABCC1 (122209496): ATP-binding cassette, subfamily C (CFTR/MRP), member 1 [K05665; EC 7.6.2.3]
  ABCC2 (122202770): ATP-binding cassette, subfamily C (CFTR/MRP), member 2 [K05666]
  ABCC3 (122205858): ATP-binding cassette, subfamily C (CFTR/MRP), member 3 [K05667]
  ABCC5 (122229474): ATP-binding cassette, subfamily C (CFTR/MRP), member 5 [K05668]
  ABCC4 (122214257): ATP-binding cassette, subfamily C (CFTR/MRP), member 4 [K05673]
  ABCG2 (122218060): ATP-binding cassette, subfamily G (WHITE), member 2 [K05681]
  IKBKB (122217580): inhibitor of nuclear factor kappa-B kinase subunit beta [K07209; EC 2.7.11.10]
  GART (122229980): phosphoribosylamine--glycine ligase / phosphoribosylglycinamide formyltransferase / phosphoribosylformylglycinamidine cyclo-ligase [K11787; EC 6.3.4.13, 2.1.2.2, 6.3.3.1]
  122199719: folate receptor alpha-like [K13649]
  SLC19A1 (122198931): solute carrier family 19 (folate transporter), member 1 [K14609]
  SLC46A1 (122206290): MFS transporter, PCFT/HCP family, solute carrier family 46 (folate transporter), member 1 [K14613]
  MTHFR (122228801): methylenetetrahydrofolate reductase (NADPH) [K25004; EC 1.5.1.53]
